# Valine, leucine and isoleucine degradation - Candidatus Blochmannia ocreatus (nom. nud.)
KEGG pathway bocr00280
Organism: Candidatus Blochmannia ocreatus (nom. nud.) (Prokaryotes > Bacteria > Enterobacteria > Blochmanniella)
The steps and any description are KEGG's general ones. This genome's genes are matched to them by orthology.
Class: Metabolism > Amino acid metabolism

Reactions
  L-Leucine <=> 4-Methyl-2-oxopentanoate. L-Leucine + 2-Oxoglutarate <=> 4-Methyl-2-oxopentanoate + L-Glutamate (R01090, EC 2.6.1.42). Catalysed by branched-chain amino acid aminotransferase: M9405_02890.
  Enzyme N6-(dihydrolipoyl)lysine => Enzyme N6-(lipoyl)lysine. Enzyme N6-(dihydrolipoyl)lysine + NAD+ <=> Enzyme N6-(lipoyl)lysine + NADH + H+ (R07618, EC 1.8.1.4). Catalysed by dihydrolipoyl dehydrogenase: lpdA (M9405_00665).
  L-Valine <=> 3-Methyl-2-oxobutanoic acid. L-Valine + 2-Oxoglutarate <=> 3-Methyl-2-oxobutanoic acid + L-Glutamate (R01214, EC 2.6.1.42). Catalysed by branched-chain amino acid aminotransferase: M9405_02890.
  L-Isoleucine <=> (S)-3-Methyl-2-oxopentanoic acid. L-Isoleucine + 2-Oxoglutarate <=> (S)-3-Methyl-2-oxopentanoic acid + L-Glutamate (R02199, EC 2.6.1.42). Catalysed by branched-chain amino acid aminotransferase: M9405_02890.
